Organism: Utricularia gibba
Source: MapMan bin assignment (PLAZA 5.0)

Nodulin-26-like intrinsic protein (5):
unitig_0.g395, unitig_26.g10087, unitig_32.g11095, unitig_60.g25587, unitig_748.g7370

Plasma membrane intrinsic protein (8):
unitig_749.g14272, unitig_21.g20841, unitig_749.g13988, unitig_22.g5351, unitig_26.g9221, unitig_8.g3799, unitig_26.g9700, unitig_578.g15715

Tonoplast intrinsic protein (8):
unitig_0.g1238, unitig_27.g25046, unitig_62.g23918, unitig_746.g26620, unitig_699.g19186, unitig_37.g12922, unitig_748.g7434, unitig_899.g15364

Small basic intrinsic protein (1):
unitig_0.g2408

X-intrinsic protein (2):
unitig_0.g2349, unitig_26.g10004

MapMan bin: Solute transport > channels > MIP family
Identifier: 24.3.1
Parent bin: Solute transport > channels
Child terms with annotated genes: Solute transport > channels > MIP family > Nodulin-26-like intrinsic protein (NIP) (5); Solute transport > channels > MIP family > plasma membrane intrinsic protein (PIP) (8); Solute transport > channels > MIP family > tonoplast intrinsic protein (TIP) (8); Solute transport > channels > MIP family > small basic intrinsic protein (SIP) (1); Solute transport > channels > MIP family > X-intrinsic protein (XIP) (2)
